Organism: Beauveria brongniartii RCEF 3172. Proteins placed by automatic annotation (unreviewed entries).

Sub-pathway: protoheme from protoporphyrin-IX
Step 1 of 1: protoporphyrin ferrochelatase (EC 4.98.1.1). Genes: BBO_06345 (A0A167BA35)
  heme b + 2 H(+) = protoporphyrin IX + Fe(2+) [RHEA:22584]

Pathway: protoheme biosynthesis (porphyrin-containing compound metabolism) in Beauveria brongniartii RCEF 3172.
